# Protein export - Bradysia coprophila
KEGG pathway bcoo03060
Organism: Bradysia coprophila (Eukaryotes > Animals > Insects > Diptera)
The steps and any description are KEGG's general ones. This genome's genes are matched to them by orthology.
Class: Genetic Information Processing > Folding, sorting and degradation

The protein export is the active transport of proteins from the cytoplasm to the exterior of the cell, or to the periplasmic compartment in Gram-negative bacteria. The sec dependent pathway is the general protein export system that transports newly synthesized proteins into or across the cell membrane. The translocation channel is formed from a conserved trimeric membrane protein complex, called the Sec61/SecY complex. The twin-arginine translocation (Tat) pathway is another protein transport system that transports folded proteins in bacteria, archaea, and chloroplasts. Many Tat systems comprise three functionally different membrane proteins, TatA, TatB, and TatC, but TatA and TatE seem to have overlapping functions, with TatA having by far the more important role.

Genes
- 119071262: ATPase ASNA1 homolog [K01551; EC 7.3.2.7, 7.3.-.-]
- Srp14 (119069593): signal recognition particle subunit SRP14 [K03104]
- Srp19 (119080539): signal recognition particle subunit SRP19 [K03105]
- Srp54k (119068315): signal recognition particle 54 kDa protein [K03106; EC 3.6.5.4]
- Srp68 (119077773): signal recognition particle subunit SRP68 [K03107]
- Srp72 (119066362): signal recognition particle subunit SRP72 [K03108]
- Srp9 (119078214): signal recognition particle subunit SRP9 [K03109]
- OXA1L (119080204): YidC/Oxa1 family membrane protein insertase [K03217]
- 119084069: protein transport protein Sec61 gamma-2 subunit [K07342]
- Sec61beta (119082360): protein transport protein Sec61 subunit beta [K09481]
- Hsc70-3 (119071389): endoplasmic reticulum chaperone BiP [K09490; EC 5.6.1.10]
- 119078507: endoplasmic reticulum chaperone BiP-like isoform X1 [K09490; EC 5.6.1.10]
- Sec63 (119075981): translocation protein SEC63 homolog [K09540]
- 119079591: mitochondrial inner membrane protease subunit 1 [K09647; EC 3.4.21.-]
- 119075139: LOW QUALITY PROTEIN: mitochondrial inner membrane protease subunit 2-like [K09648; EC 3.4.21.-]
- 119081831: mitochondrial inner membrane protease subunit 2 [K09648; EC 3.4.21.-]
- Sec61alpha (119071486): protein transport protein Sec61 subunit alpha [K10956]
- SrpRbeta (119080162): signal recognition particle receptor subunit beta [K12272]
- Trp1 (119066445): translocation protein SEC62 isoform X1 [K12275]
- Spase12 (119069120): signal peptidase complex subunit 1 [K12946; EC 3.4.-.-]
- Spase25 (119072501): signal peptidase complex subunit 2 [K12947; EC 3.4.-.-]
- Spase22-23 (119080099): signal peptidase complex subunit 3 [K12948; EC 3.4.-.-]
- twr (119069748): signal peptidase complex catalytic subunit SEC11A [K13280; EC 3.4.21.89]
- SrpRalpha (119074512): signal recognition particle receptor subunit alpha [K13431]
- 119069144: Golgi to ER traffic protein 1 [K22384]
- 119068290: Golgi to ER traffic protein 4 homolog [K23387]
- 119074486: ubiquitin-like protein 4A [K23388]
- 119080191: large proline-rich protein BAG6 [K23390]
- 119075479: SRP-independent targeting protein 2 [K27164]
